Organism: Cyanidioschyzon merolae
Source: MapMan bin assignment (Mercator4 X4, Ensembl Plants 39)

Glutamine synthetase (1):
CYME_CMI233C

Glutamate synthase activities (1):
gltB

MapMan bin: Nutrient uptake > nitrogen assimilation > ammonium assimilation
Identifier: 25.1.5
Parent bin: Nutrient uptake > nitrogen assimilation
Child terms with annotated genes: Nutrient uptake > nitrogen assimilation > ammonium assimilation > glutamine synthetase (1); Nutrient uptake > nitrogen assimilation > ammonium assimilation > glutamate synthase activities (1)
